Valine, leucine and isoleucine degradation - Amycolatopsis coloradensis
KEGG pathway acor00280
Organism: Amycolatopsis coloradensis (Prokaryotes > Bacteria > Actinomycetota > Amycolatopsis)
Genes are placed on KEGG's reference pathway by orthology. The organism may not use every step.
Only part of this genome's gene assignments is listed here.
Class: Metabolism > Amino acid metabolism

[Propanoyl-CoA metabolism, propanoyl-CoA => succinyl-CoA (module M00741, partly present)]
Step 1: Propanoyl-CoA => (S)-Methylmalonyl-CoA. Reaction R01859.
Step 2: (S)-Methylmalonyl-CoA <=> (R)-Methylmalonyl-CoA. (R)-Methylmalonyl-CoA <=> (S)-Methylmalonyl-CoA (R02765, EC 5.1.99.1). Catalysed by methylmalonyl-CoA/ethylmalonyl-CoA epimerase: mce (LCL61_34355).
Step 3: (R)-Methylmalonyl-CoA <=> Succinyl-CoA (R00833, EC 5.4.99.2). Catalysed by methylmalonyl-CoA mutase: scpA (LCL61_40190).

[Further reactions]
4-Methyl-2-oxopentanoate + Thiamin diphosphate => 3-Methyl-1-hydroxybutyl-ThPP. 4-Methyl-2-oxopentanoate + Thiamin diphosphate <=> 3-Methyl-1-hydroxybutyl-ThPP + CO2 (R07601, EC 1.2.4.4). Catalysed by 2-oxoisovalerate dehydrogenase E1 component subunit alpha: pdhA (LCL61_07155), pdhA (LCL61_23605); 2-oxoisovalerate dehydrogenase E1 component subunit beta: LCL61_23600.
3-Methyl-1-hydroxybutyl-ThPP + Enzyme N6-(lipoyl)lysine <=> [Dihydrolipoyllysine-residue (2-methylpropanoyl)transferase] S-(3-methylbutanoyl)dihydrolipoyllysine + Thiamin diphosphate (R07602, EC 1.2.4.4). Catalysed by 2-oxoisovalerate dehydrogenase E1 component subunit alpha: pdhA; 2-oxoisovalerate dehydrogenase E1 component subunit beta: LCL61_23600.
Enzyme N6-(dihydrolipoyl)lysine => Enzyme N6-(lipoyl)lysine. Enzyme N6-(dihydrolipoyl)lysine + NAD+ <=> Enzyme N6-(lipoyl)lysine + NADH + H+ (R07618, EC 1.8.1.4). Catalysed by dihydrolipoyl dehydrogenase: lpdA (LCL61_09475), lpdA (LCL61_15475).
3-Methylbutanoyl-CoA => 3-Methylcrotonyl-CoA. 3-Methylbutanoyl-CoA + FAD <=> 3-Methylcrotonyl-CoA + FADH2 (R04095, EC 1.3.8.7). Catalysed by acyl-CoA dehydrogenase: LCL61_31025.
3-Methylcrotonyl-CoA => 3-Methylglutaconyl-CoA. ATP + 3-Methylcrotonyl-CoA + HCO3- <=> ADP + Orthophosphate + 3-Methylglutaconyl-CoA (R04138, EC 6.4.1.4). Catalysed by 3-methylcrotonyl-CoA carboxylase beta subunit: LCL61_36020.
(S)-3-Hydroxy-3-methylglutaryl-CoA => Acetoacetate. (S)-3-Hydroxy-3-methylglutaryl-CoA <=> Acetyl-CoA + Acetoacetate (R01360, EC 4.1.3.4). Catalysed by hydroxymethylglutaryl-CoA lyase: LCL61_39935.
3-Methyl-2-oxobutanoic acid + Thiamin diphosphate => 2-Methyl-1-hydroxypropyl-ThPP. 3-Methyl-2-oxobutanoic acid + Thiamin diphosphate <=> 2-Methyl-1-hydroxypropyl-ThPP + CO2 (R07599, EC 1.2.4.4). Catalysed by 2-oxoisovalerate dehydrogenase E1 component subunit alpha: pdhA; 2-oxoisovalerate dehydrogenase E1 component subunit beta: LCL61_23600.
2-Methyl-1-hydroxypropyl-ThPP + Enzyme N6-(lipoyl)lysine <=> [Dihydrolipoyllysine-residue (2-methylpropanoyl)transferase] S-(2-methylpropanoyl)dihydrolipoyllysine + Thiamin diphosphate (R07600, EC 1.2.4.4). Catalysed by 2-oxoisovalerate dehydrogenase E1 component subunit alpha: pdhA; 2-oxoisovalerate dehydrogenase E1 component subunit beta: LCL61_23600.
(S)-3-Methyl-2-oxopentanoic acid + Thiamin diphosphate => 2-Methyl-1-hydroxybutyl-ThPP. (S)-3-Methyl-2-oxopentanoic acid + Thiamin diphosphate <=> 2-Methyl-1-hydroxybutyl-ThPP + CO2 (R07603, EC 1.2.4.4). Catalysed by 2-oxoisovalerate dehydrogenase E1 component subunit alpha: pdhA; 2-oxoisovalerate dehydrogenase E1 component subunit beta: LCL61_23600.
Enzyme N6-(lipoyl)lysine + 2-Methyl-1-hydroxybutyl-ThPP => [Dihydrolipoyllysine-residue (2-methylpropanoyl)transferase] S-(2-methylbutanoyl)dihydrolipoyllysine + Thiamin diphosphate. 2-Methyl-1-hydroxybutyl-ThPP + Enzyme N6-(lipoyl)lysine <=> [Dihydrolipoyllysine-residue (2-methylpropanoyl)transferase] S-(2-methylbutanoyl)dihydrolipoyllysine + Thiamin diphosphate (R07604, EC 1.2.4.4). Catalysed by 2-oxoisovalerate dehydrogenase E1 component subunit alpha: pdhA; 2-oxoisovalerate dehydrogenase E1 component subunit beta: LCL61_23600.
(S)-2-Methylbutanoyl-CoA => 2-Methylbut-2-enoyl-CoA. (S)-2-Methylbutanoyl-CoA + Acceptor <=> 2-Methylbut-2-enoyl-CoA + Reduced acceptor (R03172, EC 1.3.8.7). Catalysed by acyl-CoA dehydrogenase: LCL61_31025.
Acetyl-CoA <=> Acetoacetyl-CoA. 2 Acetyl-CoA <=> CoA + Acetoacetyl-CoA (R00238, EC 2.3.1.9). Catalysed by acetyl-CoA C-acetyltransferase: LCL61_13845.
2-Methylpropanoyl-CoA => 2-Methylprop-2-enoyl-CoA. 2-Methylpropanoyl-CoA + Acceptor <=> 2-Methylprop-2-enoyl-CoA + Reduced acceptor (R02661, EC 1.3.8.7). Catalysed by acyl-CoA dehydrogenase: LCL61_31025.
Methylmalonate => (R)-Methylmalonyl-CoA. Methylmalonate + CoA + ATP <=> (R)-Methylmalonyl-CoA + AMP + Diphosphate (R03383, EC 6.2.1.-). Catalysed by malonyl-CoA/methylmalonyl-CoA synthetase: LCL61_41110.
L-Valine <=> 3-Methyl-2-oxobutanoic acid. L-Valine + H2O + NAD+ <=> 3-Methyl-2-oxobutanoic acid + Ammonia + NADH + H+ (R01434, EC 1.4.1.23). Catalysed by valine dehydrogenase (NAD+): LCL61_09570.
2-Methyl-3-oxopropanoate => Propanoyl-CoA. 2-Methyl-3-oxopropanoate + CoA + NAD+ <=> Propanoyl-CoA + CO2 + NADH + H+ (R00922, EC 1.2.1.27). Catalysed by malonate-semialdehyde dehydrogenase (acetylating) / methylmalonate-semialdehyde dehydrogenase: LCL61_19995.
L-3-Aminoisobutanoate <=> (S)-Methylmalonate semialdehyde. L-3-Aminoisobutanoate + 2-Oxoglutarate <=> (S)-Methylmalonate semialdehyde + L-Glutamate (R04188, EC 2.6.1.22). Catalysed by 4-aminobutyrate aminotransferase / (S)-3-amino-2-methylpropionate transaminase / 5-aminovalerate transaminase: gabT (LCL61_38830).
